Pentose phosphate pathway in Pseudidiomarina woesei

Class: Carbohydrate degradation. Proteins placed by automatic annotation (unreviewed entries).

Sub-pathway: D-ribose 5-phosphate from D-ribulose 5-phosphate (non-oxidative stage)
Step 1 of 1: ribose-5-phosphate isomerase (EC 5.3.1.6). Genes: rpiA (Ga0061064_1939, A0A0K6HAB4)
  aldehydo-D-ribose 5-phosphate = D-ribulose 5-phosphate [RHEA:14657]
